Organism: Brassica oleracea
Source: PlantRegMap
Method: promoter motif matches that lie in conserved elements or pass the FunTFBS conservation filter

Targets with a functional binding site (FunTFBS) (62):
LOC106316218, LOC106314383, LOC106294720, LOC106340387, LOC106334964, LOC106292674, LOC106299913, LOC106294719, LOC106307313, LOC106320600, LOC106296012, LOC106340606, LOC106332184, LOC106311192, LOC106318786, LOC106315015, LOC106326569, LOC106311758, LOC106330617, LOC106338025, LOC106318823, LOC106334347, LOC106311518, LOC106320982, LOC106336517,
LOC106340458, LOC106293639, LOC106296595, LOC106343264, LOC106343643, LOC106304341, LOC106335850, LOC106317342, LOC106295016, LOC106306009, LOC106333655, LOC106315279, LOC106310436, LOC106341082, LOC106293673, LOC106318772, LOC106331334, LOC106323810, LOC106294730, LOC106299199, LOC106314023, LOC106332989, LOC106295903, LOC106300066, LOC106341590,
LOC106335538, LOC106304679, LOC106301669, LOC106305484, LOC106313946, LOC106305352, LOC106318430, LOC106300154, LOC106339270, LOC106323591, LOC106324390, LOC106307943

Targets with a motif in a conserved element (428):
LOC106292243 LOC106292480 LOC106292707 LOC106293015 LOC106293211 LOC106293274 LOC106293283 LOC106293297 LOC106293318 LOC106293325 LOC106293450 LOC106293583 LOC106293600 LOC106293631 LOC106293681 LOC106293808 LOC106293820 LOC106293948 LOC106294250 LOC106294361 LOC106294440 LOC106294441 LOC106294523 LOC106294665 LOC106294893
LOC106295015 LOC106295021 LOC106295049 LOC106295337 LOC106295533 LOC106295613 LOC106295684 LOC106295869 LOC106296317 LOC106296399 LOC106296690 LOC106296950 LOC106297001 LOC106297114 LOC106297379 LOC106297584 LOC106297834 LOC106297904 LOC106298123 LOC106298151 LOC106298286 LOC106298804 LOC106298874 LOC106298890 LOC106299050
LOC106299122 LOC106299161 LOC106299213 LOC106299247 LOC106299303 LOC106299312 LOC106299498 LOC106299705 LOC106299870 LOC106299943 LOC106299955 LOC106300126 LOC106300160 LOC106300181 LOC106300326 LOC106300356 LOC106300434 LOC106300615 LOC106300625 LOC106300871 LOC106301178 LOC106301254 LOC106301393 LOC106301405 LOC106301638
LOC106301759 LOC106301876 LOC106301892 LOC106301970 LOC106302031 LOC106302316 LOC106302668 LOC106302923 LOC106303105 LOC106303244 LOC106303372 LOC106303919 LOC106303975 LOC106304015 LOC106304199 LOC106304394 LOC106304538 LOC106304616 LOC106304648 LOC106304858 LOC106304905 LOC106305040 LOC106305044 LOC106305144 LOC106305306
LOC106305467 LOC106305538 LOC106305599 LOC106305677 LOC106306154 LOC106306582 LOC106306607 LOC106306897 LOC106306954 LOC106307192 LOC106307422 LOC106307441 LOC106307501 LOC106307622 LOC106307888 LOC106307891 LOC106307980 LOC106308317 LOC106308366 LOC106308385 LOC106308806 LOC106309156 LOC106309401 LOC106309452 LOC106309492
LOC106309511 LOC106309526 LOC106309666 LOC106309803 LOC106309824 LOC106309859 LOC106309874 LOC106310158 LOC106310754 LOC106310897 LOC106310970 LOC106311031 LOC106311089 LOC106311218 LOC106311225 LOC106311314 LOC106311331 LOC106311396 LOC106311498 LOC106311631 LOC106311687 LOC106312026 LOC106312164 LOC106312340 LOC106312443
LOC106312550 LOC106312580 LOC106312604 LOC106312740 LOC106312759 LOC106312776 LOC106312910 LOC106313017 LOC106313307 LOC106313771 LOC106313833 LOC106313957 LOC106314109 LOC106314162 LOC106314292 LOC106315009 LOC106315114 LOC106315144 LOC106315192 LOC106315456 LOC106315488 LOC106315673 LOC106315980 LOC106315995 LOC106316075
LOC106316130 LOC106316242 LOC106316267 LOC106316281 LOC106316301 LOC106316304 LOC106316309 LOC106316320 LOC106316462 LOC106316620 LOC106316709 LOC106316734 LOC106316860 LOC106317155 LOC106317231 LOC106317356 LOC106317445 LOC106317548 LOC106317587 LOC106317597 LOC106317839 LOC106318267 LOC106318440 LOC106318575 LOC106318701
LOC106318846 LOC106318934 LOC106319346 LOC106319421 LOC106319537 LOC106319834 LOC106319907 LOC106320061 LOC106320202 LOC106320314 LOC106320347 LOC106320545 LOC106320855 LOC106321058 LOC106321136 LOC106321165 LOC106322446 LOC106322482 LOC106322496 LOC106322694 LOC106322757 LOC106322832 LOC106322924 LOC106323093 LOC106323100
LOC106323223 LOC106323224 LOC106323694 LOC106323696 LOC106323789 LOC106324352 LOC106324485 LOC106324486 LOC106324656 LOC106324721 LOC106324924 LOC106324934 LOC106324990 LOC106325034 LOC106325041 LOC106325184 LOC106325292 LOC106325309 LOC106325514 LOC106325595 LOC106325634 LOC106325690 LOC106325697 LOC106325806 LOC106325844
LOC106326034 LOC106326095 LOC106326128 LOC106326237 LOC106326402 LOC106326424 LOC106326437 LOC106326499 LOC106326948 LOC106326965 LOC106327080 LOC106327081 LOC106327163 LOC106327295 LOC106327353 LOC106327644 LOC106327781 LOC106327813 LOC106328253 LOC106328282 LOC106328345 LOC106328732 LOC106329051 LOC106329085 LOC106329221
LOC106329288 LOC106329298 LOC106329335 LOC106329403 LOC106329456 LOC106329516 LOC106329627 LOC106329632 LOC106329772 LOC106329796 LOC106329866 LOC106329975 LOC106330035 LOC106330249 LOC106330251 LOC106330255 LOC106330654 LOC106330667 LOC106330877 LOC106330928 LOC106331110 LOC106331132 LOC106331258 LOC106331493 LOC106331647
LOC106331653 LOC106331753 LOC106331873 LOC106331895 LOC106331929 LOC106331981 LOC106332121 LOC106332181 LOC106332282 LOC106332297 LOC106332696 LOC106332797 LOC106332891 LOC106332966 LOC106332974 LOC106333351 LOC106333352 LOC106333428 LOC106333445 LOC106333557 LOC106333747 LOC106333829 LOC106333872 LOC106334115 LOC106334131
LOC106334215 LOC106334264 LOC106334289 LOC106334421 LOC106334567 LOC106334591 LOC106334620 LOC106334877 LOC106334960 LOC106335065 LOC106335167 LOC106335304 LOC106335306 LOC106335336 LOC106335461 LOC106335869 LOC106336131 LOC106336153 LOC106336227 LOC106336268 LOC106336565 LOC106336600 LOC106336659 LOC106336759 LOC106337103
LOC106337144 LOC106337221 LOC106337244 LOC106337263 LOC106337392 LOC106337419 LOC106337490 LOC106337610 LOC106337735 LOC106337882 LOC106338039 LOC106338087 LOC106338465 LOC106338482 LOC106338564 LOC106338571 LOC106338795 LOC106338945 LOC106338946 LOC106338955 LOC106338960 LOC106339073 LOC106339370 LOC106339376 LOC106339780
LOC106339933 LOC106340081 LOC106340264 LOC106340292 LOC106340335 LOC106340338 LOC106340428 LOC106340534 LOC106340581 LOC106340595 LOC106340636 LOC106340647 LOC106340662 LOC106340883 LOC106340891 LOC106340977 LOC106341020 LOC106341040 LOC106341148 LOC106341168 LOC106341243 LOC106341322 LOC106341405 LOC106341471 LOC106341910
LOC106342383 LOC106342402 LOC106342899 LOC106343094 LOC106343191 LOC106343283 LOC106343322 LOC106343416 LOC106343495 LOC106343605 LOC106343618 LOC106343854 LOC106343987 LOC106344025 LOC106344041 LOC106344062 LOC106344082 LOC106344215 LOC106344372 LOC106344594 LOC106344753 orf123 TRNAA-CGC TRNAC-GCA TRNAD-GUC
TRNAF-GAA TRNAK-CUU TRNAT-CGU

Regulon: LOC106310436 targets
Product: NAC domain-containing protein 86
